Organism: Oricola thermophila MEBiC13590, genome GCF_013358405.1 (Alphaproteobacteria); 17 of 23 orthologous groups of one pathway present.

- AroG2, 3-deoxy-D-arabino-heptulosonate 7-phosphate (DAHP) synthase (COG3200; EC 2.5.1.54): HTY61_RS03825 (WP_175275555.1, 459 aa)
  D-erythrose 4-phosphate + phosphoenolpyruvate + H2O = 7-phospho-2-dehydro-3-deoxy-D-arabino-heptonate + phosphate
- AroB, 3-dehydroquinate synthetase (COG0337; EC 4.2.3.4): HTY61_RS17695 (WP_175278039.1, 374 aa)
  7-phospho-2-dehydro-3-deoxy-D-arabino-heptonate = 3-dehydroquinate + phosphate
- AroQ, 3-dehydroquinate dehydratase (COG0757; EC 4.2.1.10): HTY61_RS05810 (WP_175275907.1, 150 aa)
  3-dehydroquinate = 3-dehydroshikimate + H2O
- AroE, Shikimate 5-dehydrogenase (COG0169; EC 1.1.1.25): HTY61_RS15915 (WP_175277721.1, 281 aa)
  shikimate + NADP(+) = 3-dehydroshikimate + NADPH + H(+)
- AroK, Shikimate kinase (COG0703; EC 2.7.1.71): HTY61_RS17700 (WP_175278040.1, 208 aa)
  shikimate + ATP = 3-phosphoshikimate + ADP + H(+)
- AroA, 5-enolpyruvylshikimate-3-phosphate synthase (COG0128; EC 2.5.1.19): HTY61_RS04175 (WP_175275617.1, 427 aa), HTY61_RS14620 (WP_175277488.1, 452 aa)
  3-phosphoshikimate + phosphoenolpyruvate = 5-O-(1-carboxyvinyl)-3-phosphoshikimate + phosphate
- AroC, Chorismate synthase (COG0082; EC 4.2.3.5): HTY61_RS10755 (WP_175276787.1, 364 aa)
  5-O-(1-carboxyvinyl)-3-phosphoshikimate = chorismate + phosphate
- PheA, Chorismate mutase (COG1605; EC 5.4.99.5): HTY61_RS16550 (WP_175277837.1, 108 aa)
  chorismate = prephenate
- PheA2, Prephenate dehydratase (COG0077; EC 4.2.1.51): HTY61_RS13800 (WP_175277346.1, 284 aa)
  prephenate + H(+) = 3-phenylpyruvate + CO2 + H2O
- TyrA, Prephenate dehydrogenase (COG0287; EC 1.3.1.12): HTY61_RS17605 (WP_175278023.1, 313 aa)
  prephenate + NAD(+) = 3-(4-hydroxyphenyl)pyruvate + CO2 + NADH
- TrpE, Anthranilate/para-aminobenzoate synthases component I (COG0147): HTY61_RS00615 (WP_246272870.1, 740 aa)
- PabA, Anthranilate/para-aminobenzoate synthase component II (glutamine amidotransferase) (COG0512): HTY61_RS00615 (WP_246272870.1, 740 aa)
- TrpD, Anthranilate phosphoribosyltransferase glycosyltransferase domain (COG0547; EC 2.4.2.18): HTY61_RS06430 (WP_175276014.1, 339 aa)
  N-(5-phospho-beta-D-ribosyl)anthranilate + diphosphate = 5-phospho-alpha-D-ribose 1-diphosphate + anthranilate
- TrpF, Phosphoribosylanthranilate isomerase (COG0135; EC 5.3.1.24): HTY61_RS15685 (WP_175277679.1, 222 aa)
  N-(5-phospho-beta-D-ribosyl)anthranilate = 1-(2-carboxyphenylamino)-1-deoxy-D-ribulose 5-phosphate
- TrpC, Indole-3-glycerol phosphate synthase (COG0134; EC 4.1.1.48): HTY61_RS06425 (WP_175276013.1, 272 aa)
  1-(2-carboxyphenylamino)-1-deoxy-D-ribulose 5-phosphate + H(+) = (1S,2R)-1-C-(indol-3-yl)glycerol 3-phosphate + CO2 + H2O
- TrpA, Tryptophan synthase alpha chain (COG0159; EC 4.2.1.20): HTY61_RS15705 (WP_175277683.1, 279 aa)
  (1S,2R)-1-C-(indol-3-yl)glycerol 3-phosphate + L-serine = D-glyceraldehyde 3-phosphate + L-tryptophan + H2O
- TrpB, Tryptophan synthase beta chain (COG0133; EC 4.2.1.20): HTY61_RS15690 (WP_175277680.1, 406 aa)
  (1S,2R)-1-C-(indol-3-yl)glycerol 3-phosphate + L-serine = D-glyceraldehyde 3-phosphate + L-tryptophan + H2O
Not found in this genome: AroGA (COG2876), AroG1 (COG0722), AroD (COG0710), AroK2 (COG1685), AroH (COG4401), TrpB2 (COG1350)

Pathway or system: Aromatic amino acid biosynthesis.
